AMP biosynthesis via de novo pathway in Microbacterium esteraromaticum

Class: Purine metabolism. Proteins placed by automatic annotation (unreviewed entries).

Sub-pathway: AMP from IMP
Step 1 of 2: adenylosuccinate synthase (EC 6.3.4.4). Genes: purA (FM104_10040, A0A1R4K273)
  IMP + L-aspartate + GTP = N(6)-(1,2-dicarboxyethyl)-AMP + GDP + phosphate + 2 H(+) [RHEA:15753]
